MapMan bin: RNA biosynthesis > organelle machinery > RNA polymerase activities > plastid-encoded RNA polymerase (PEP) complex > core components > core component RpoC2
Species: Zostera marina
Database: MapMan bin assignment (PLAZA 5.0)
Identifier: 15.6.1.2.1.4
Parent bin: RNA biosynthesis > organelle machinery > RNA polymerase activities > plastid-encoded RNA polymerase (PEP) complex > core components

Genes assigned to this bin (1):
- Zosma70g00220
